Protein ubiquitination in Huiozyma naganishii CBS 8797

Class: Protein modification. Proteins placed by automatic annotation (unreviewed entries).

Other members. Genes: KNAG0D04450 (KNAG_0D04450, J7R5Q7), KNAG0A07090 (KNAG_0A07090, J7RFP2), KNAG0C03410 (KNAG_0C03410, J7RIU3), KNAG0D02180 (KNAG_0D02180, J7RKG0), KNAG0E01050 (KNAG_0E01050, J7RLG7), KNAG0E02740 (KNAG_0E02740, J7RLW7), KNAG0A01280 (KNAG_0A01280, J7RT02), KNAG0B02850 (KNAG_0B02850, J7RV10), KNAG0C02810 (KNAG_0C02810, J7RWK1), KNAG0C04650 (KNAG_0C04650, J7RX05), KNAG0C05390 (KNAG_0C05390, J7RX60), KNAG0I02880 (KNAG_0I02880, J7S2K1), KNAG0J00540 (KNAG_0J00540, J7S2N2), KNAG0B05080 (KNAG_0B05080, J7S530), KNAG0H02590 (KNAG_0H02590, J7S8P8), KNAG0G00180 (KNAG_0G00180, J7S8S8)
